7-cyano-7-deazaguanine biosynthesis in Novosphingobium umbonatum

Class: Purine metabolism. Proteins placed by automatic annotation (unreviewed entries).

Member: 7-carboxy-7-deazaguanine synthase (EC 4.3.99.3). Genes: queE (EOE18_08655, A0A3S2UST4)
  6-carboxy-5,6,7,8-tetrahydropterin + H(+) = 7-carboxy-7-carbaguanine + NH4(+) [RHEA:27974]
Member: 7-cyano-7-deazaguanine synthase (EC 6.3.4.20). Genes: queC (EOE18_11290, A0A437N476)
  7-carboxy-7-carbaguanine + NH4(+) + 2 ATP = 7-cyano-7-carbaguanine + 2 AMP + 2 diphosphate + 2 H(+) [RHEA:27982]
